L-histidine biosynthesis in Mesobacillus foraminis

Class: Amino-acid biosynthesis. Proteins placed by automatic annotation (unreviewed entries).

Sub-pathway: L-histidine from 5-phospho-alpha-D-ribose 1-diphosphate
Step 1 of 9: ATP phosphoribosyltransferase (EC 2.4.2.17). Genes: hisG (EV146_103328, A0A4R2BJK7)
  1-(5-phospho-beta-D-ribosyl)-ATP + diphosphate = 5-phospho-alpha-D-ribose 1-diphosphate + ATP [RHEA:18473]
Step 3 of 9: phosphoribosyl-AMP cyclohydrolase (EC 3.5.4.19); phosphoribosyl-ATP diphosphatase (EC 3.6.1.31). Genes: hisI (EV146_103334, A0A4R2BIB0)
  1-(5-phospho-beta-D-ribosyl)-5'-AMP + H2O = 1-(5-phospho-beta-D-ribosyl)-5-[(5-phospho-beta-D-ribosylamino)methylideneamino]imidazole-4-carboxamide [RHEA:20049]
  1-(5-phospho-beta-D-ribosyl)-ATP + H2O = 1-(5-phospho-beta-D-ribosyl)-5'-AMP + diphosphate + H(+) [RHEA:22828]
Step 4 of 9: 1-(5-phosphoribosyl)-5-[(5-phosphoribosylamino)methylideneamino]imidazole-4-carboxamide isomerase (EC 5.3.1.16). Genes: hisA (EV146_103332, A0A4R2BKY4)
  1-(5-phospho-beta-D-ribosyl)-5-[(5-phospho-beta-D-ribosylamino)methylideneamino]imidazole-4-carboxamide = 5-[(5-phospho-1-deoxy-D-ribulos-1-ylimino)methylamino]-1-(5-phospho-beta-D-ribosyl)imidazole-4-carboxamide [RHEA:15469]
Step 5 of 9: imidazole glycerol-phosphate synthase (EC 4.3.2.10). Genes: hisF (EV146_103333, A0A4V6NKS6)
  5-[(5-phospho-1-deoxy-D-ribulos-1-ylimino)methylamino]-1-(5-phospho-beta-D-ribosyl)imidazole-4-carboxamide + L-glutamine = D-erythro-1-(imidazol-4-yl)glycerol 3-phosphate + 5-amino-1-(5-phospho-beta-D-ribosyl)imidazole-4-carboxamide + L-glutamate + H(+) [RHEA:24793]
Step 5 of 9: imidazole glycerol-phosphate synthase (EC 4.3.2.10); glutaminase (EC 3.5.1.2). Genes: hisH (EV146_103331, A0A4R2BI62)
  5-[(5-phospho-1-deoxy-D-ribulos-1-ylimino)methylamino]-1-(5-phospho-beta-D-ribosyl)imidazole-4-carboxamide + L-glutamine = D-erythro-1-(imidazol-4-yl)glycerol 3-phosphate + 5-amino-1-(5-phospho-beta-D-ribosyl)imidazole-4-carboxamide + L-glutamate + H(+) [RHEA:24793]
  L-glutamine + H2O = L-glutamate + NH4(+) [RHEA:15889]
Step 6 of 9: imidazoleglycerol-phosphate dehydratase (EC 4.2.1.19). Genes: hisB (EV146_103330, A0A4R2BI46)
  D-erythro-1-(imidazol-4-yl)glycerol 3-phosphate = 3-(imidazol-4-yl)-2-oxopropyl phosphate + H2O [RHEA:11040]
Step 7 of 9: histidinol-phosphate transaminase (EC 2.6.1.9). Genes: hisC (EV146_109205, A0A4R2B8J6)
  L-histidinol phosphate + 2-oxoglutarate = 3-(imidazol-4-yl)-2-oxopropyl phosphate + L-glutamate [RHEA:23744]
Step 8 of 9: histidinol-phosphatase (EC 3.1.3.15). Genes: EV146_107111 (A0A4R2BCF3), EV146_110216 (A0A4V2RCY2)
  L-histidinol phosphate + H2O = L-histidinol + phosphate [RHEA:14465]
Step 9 of 9: histidinol dehydrogenase (EC 1.1.1.23). Genes: hisD (EV146_103329, A0A4R2BIU3)
  L-histidinol + 2 NAD(+) + H2O = L-histidine + 2 NADH + 3 H(+) [RHEA:20641]

Not placed at a step:
Other members. Genes: hisZ (EV146_103327, A0A4R2BLA1)
